Organism: Thermomonas aquatica. Proteins placed by automatic annotation (unreviewed entries).

Sub-pathway: glutathione from L-cysteine and L-glutamate
Step 2 of 2: glutathione synthase (EC 6.3.2.3). Genes: gshB (FHQ07_05420, A0A5B7ZQA7)
  gamma-L-glutamyl-L-cysteine + glycine + ATP = glutathione + ADP + phosphate + H(+) [RHEA:13557]

Pathway: glutathione biosynthesis (sulfur metabolism) in Thermomonas aquatica.
